Protein glycosylation in Colletotrichum salicis

Class: Protein modification. Proteins placed by automatic annotation (unreviewed entries).

Member: UDP-N-acetylglucosamine--dolichyl-phosphate N-acetylglucosaminephosphotransferase (EC 2.7.8.15). Genes: CSAL01_03990 (A0A135T6Q7)
  a di-trans,poly-cis-dolichyl phosphate + UDP-N-acetyl-alpha-D-glucosamine = an N-acetyl-alpha-D-glucosaminyl-diphospho-di-trans,poly-cis-dolichol + UMP [RHEA:13289]
Member: dolichyldiphosphatase (EC 3.6.1.43). Genes: CSAL01_05691 (A0A135TSM1)
  a di-trans,poly-cis-dolichyl diphosphate + H2O = a di-trans,poly-cis-dolichyl phosphate + phosphate + H(+) [RHEA:14385]
Member: dolichyl-phosphate-mannose--protein mannosyltransferase (EC 2.4.1.109). Genes: CSAL01_08258 (A0A135V088)
  a di-trans,poly-cis-dolichyl beta-D-mannosyl phosphate + L-seryl-[protein] = 3-O-(alpha-D-mannosyl)-L-seryl-[protein] + a di-trans,poly-cis-dolichyl phosphate + H(+) [RHEA:17377]
  a di-trans,poly-cis-dolichyl beta-D-mannosyl phosphate + L-threonyl-[protein] = 3-O-(alpha-D-mannosyl)-L-threonyl-[protein] + a di-trans,poly-cis-dolichyl phosphate + H(+) [RHEA:53396]
Member: dolichyl-phosphate beta-D-mannosyltransferase (EC 2.4.1.83). Genes: CSAL01_03417 (A0A135U889)
  a di-trans,poly-cis-dolichyl phosphate + GDP-alpha-D-mannose = a di-trans,poly-cis-dolichyl beta-D-mannosyl phosphate + GDP [RHEA:21184]
Member: dolichyl-diphosphooligosaccharide--protein glycotransferase (EC 2.4.99.18). Genes: CSAL01_08083 (A0A135UUT3)
  a di-trans,poly-cis-dolichyl diphosphooligosaccharide + L-asparaginyl-[protein] = N(4)-(oligosaccharide-(1->4)-N-acetyl-beta-D-glucosaminyl-(1->4)-N-acetyl-beta-D-glucosaminyl)-L-asparaginyl-[protein] + a di-trans,poly-cis-dolichyl diphosphate + H(+) [RHEA:22980]
Member: GDP-Man:Man2GlcNAc2-PP-dolichol alpha-1,6-mannosyltransferase (EC 2.4.1.257); GDP-Man:Man1GlcNAc2-PP-dolichol alpha-1,3-mannosyltransferase (EC 2.4.1.132). Genes: CSAL01_12522 (A0A135UXE5)
  an alpha-D-Man-(1->3)-beta-D-Man-(1->4)-beta-D-GlcNAc-(1->4)-alpha-D-GlcNAc-diphospho-di-trans,poly-cis-dolichol + GDP-alpha-D-mannose = an alpha-D-Man-(1->3)-[alpha-D-Man-(1->6)]-beta-D-Man-(1->4)-beta-D-GlcNAc-(1->4)-alpha-D-GlcNAc-diphospho-di-trans,poly-cis-dolichol + GDP + H(+) [RHEA:29519]
  a beta-D-Man-(1->4)-beta-D-GlcNAc-(1->4)-alpha-D-GlcNAc-diphospho-di-trans,poly-cis-dolichol + GDP-alpha-D-mannose = an alpha-D-Man-(1->3)-beta-D-Man-(1->4)-beta-D-GlcNAc-(1->4)-alpha-D-GlcNAc-diphospho-di-trans,poly-cis-dolichol + GDP + H(+) [RHEA:29515]
Member: GDP-Man:Man3GlcNAc2-PP-dolichol alpha-1,2-mannosyltransferase (EC 2.4.1.131). Genes: CSAL01_02899 (A0A135S198)
  an alpha-D-Man-(1->3)-[alpha-D-Man-(1->6)]-beta-D-Man-(1->4)-beta-D-GlcNAc-(1->4)-alpha-D-GlcNAc-diphospho-di-trans,poly-cis-dolichol + 2 GDP-alpha-D-mannose = an alpha-D-Man-(1->2)-alpha-D-Man-(1->2)-alpha-D-Man-(1->3)-[alpha-D-Man-(1->6)]-beta-D-Man-(1->4)-beta-D-GlcNAc-(1->4)-alpha-D-GlcNAc-diphospho-di-trans,poly-cis-dolichol + 2 GDP + 2 H(+) [RHEA:29523]
Member: dolichyl-P-Man:Man5GlcNAc2-PP-dolichol alpha-1,3-mannosyltransferase (EC 2.4.1.258). Genes: CSAL01_11306 (A0A135V1Y6)
  an alpha-D-Man-(1->2)-alpha-D-Man-(1->2)-alpha-D-Man-(1->3)-[alpha-D-Man-(1->6)]-beta-D-Man-(1->4)-beta-D-GlcNAc-(1->4)-alpha-D-GlcNAc-diphospho-di-trans,poly-cis-dolichol + a di-trans,poly-cis-dolichyl beta-D-mannosyl phosphate = an alpha-D-Man-(1->2)-alpha-D-Man-(1->2)-alpha-D-Man-(1->3)-[alpha-D-Man-(1->3)-alpha-D-Man-(1->6)]-beta-D-Man-(1->4)-beta-D-GlcNAc-(1->4)-alpha-D-GlcNAc-diphospho-di-trans,poly-cis-dolichol + a di-trans,poly-cis-dolichyl phosphate + H(+) [RHEA:29527]
Member: dolichyl-P-Man:Man7GlcNAc2-PP-dolichol alpha-1,6-mannosyltransferase (EC 2.4.1.260). Genes: CSAL01_06808 (A0A135ULA2)
  an alpha-D-Man-(1->2)-alpha-D-Man-(1->2)-alpha-D-Man-(1->3)-[alpha-D-Man-(1->2)-alpha-D-Man-(1->3)-alpha-D-Man-(1->6)]-beta-D-Man-(1->4)-beta-D-GlcNAc-(1->4)-alpha-D-GlcNAc-diphospho-di-trans,poly-cis-dolichol + a di-trans,poly-cis-dolichyl beta-D-mannosyl phosphate = an alpha-D-Man-(1->2)-alpha-D-Man-(1->2)-alpha-D-Man-(1->3)-[alpha-D-Man-(1->2)-alpha-D-Man-(1->3)-[alpha-D-Man-(1->6)]-alpha-D-Man-(1->6)]-beta-D-Man-(1->4)-beta-D-GlcNAc-(1->4)-alpha-D-GlcNAc-diphospho-di-trans,poly-cis-dolichol + a di-trans,poly-cis-dolichyl phosphate + H(+) [RHEA:29535]
Member: dolichyl-P-Glc:Glc2Man9GlcNAc2-PP-dolichol alpha-1,2-glucosyltransferase (EC 2.4.1.256). Genes: CSAL01_03770 (A0A135UZX2)
  an alpha-D-Glc-(1->3)-alpha-D-Glc-(1->3)-alpha-D-Man-(1->2)-alpha-D-Man-(1->2)-alpha-D-Man-(1->3)-[alpha-D-Man-(1->2)-alpha-D-Man-(1->3)-[alpha-D-Man-(1->2)-alpha-D-Man-(1->6)]-alpha-D-Man-(1->6)]-beta-D-Man-(1->4)-beta-D-GlcNAc-(1->4)-alpha-D-GlcNAc-diphospho-di-trans,poly-cis-dolichol + a di-trans,poly-cis-dolichyl beta-D-glucosyl phosphate = a alpha-D-Glc-(1->2)-alpha-D-Glc-(1->3)-alpha-D-Glc-(1->3)-alpha-D-Man-(1->2)-alpha-D-Man-(1->2)-alpha-D-Man-(1->3)-[alpha-D-Man-(1->2)-alpha-D-Man-(1->3)-[alpha-D-Man-(1->2)-alpha-D-Man-(1->6)]-alpha-D-Man-(1->6)]-beta-D-Man-(1->4)-beta-D-GlcNAc-(1->4)-alpha-D-GlcNAc-diphospho-di-trans,poly-cis-dolichol + a di-trans,poly-cis-dolichyl phosphate + H(+) [RHEA:29543]
Member: dolichyl-P-Glc:Glc1Man9GlcNAc2-PP-dolichol alpha-1,3-glucosyltransferase (EC 2.4.1.265). Genes: CSAL01_05743 (A0A135UIX9)
  an alpha-D-Glc-(1->3)-alpha-D-Man-(1->2)-alpha-D-Man-(1->2)-alpha-D-Man-(1->3)-[alpha-D-Man-(1->2)-alpha-D-Man-(1->3)-[alpha-D-Man-(1->2)-alpha-D-Man-(1->6)]-alpha-D-Man-(1->6)]-beta-D-Man-(1->4)-beta-D-GlcNAc-(1->4)-alpha-D-GlcNAc-diphospho-di-trans,poly-cis-dolichol + a di-trans,poly-cis-dolichyl beta-D-glucosyl phosphate = an alpha-D-Glc-(1->3)-alpha-D-Glc-(1->3)-alpha-D-Man-(1->2)-alpha-D-Man-(1->2)-alpha-D-Man-(1->3)-[alpha-D-Man-(1->2)-alpha-D-Man-(1->3)-[alpha-D-Man-(1->2)-alpha-D-Man-(1->6)]-alpha-D-Man-(1->6)]-beta-D-Man-(1->4)-beta-D-GlcNAc-(1->4)-alpha-D-GlcNAc-diphospho-di-trans,poly-cis-dolichol + a di-trans,poly-cis-dolichyl phosphate + H(+) [RHEA:31307]
Member: ditrans,polycis-polyprenyl diphosphate synthase [(2E,6E)-farnesyl diphosphate specific] (EC 2.5.1.87). Genes: CSAL01_05609 (A0A135V2W9)
  n isopentenyl diphosphate + (2E,6E)-farnesyl diphosphate = a di-trans,poly-cis-polyprenyl diphosphate + n diphosphate [RHEA:53008]
Member: dolichyl-phosphate-mannose--protein mannosyltransferase (EC 2.4.1.109). Genes: CSAL01_10723 (A0A135TYB3), CSAL01_10697 (A0A135V3X6)
  a di-trans,poly-cis-dolichyl beta-D-mannosyl phosphate + L-threonyl-[protein] = 3-O-(alpha-D-mannosyl)-L-threonyl-[protein] + a di-trans,poly-cis-dolichyl phosphate + H(+) [RHEA:53396]
  a di-trans,poly-cis-dolichyl beta-D-mannosyl phosphate + L-seryl-[protein] = 3-O-(alpha-D-mannosyl)-L-seryl-[protein] + a di-trans,poly-cis-dolichyl phosphate + H(+) [RHEA:17377]
Member: mannosyl-oligosaccharide 1,2-alpha-mannosidase (EC 3.2.1.113). Genes: CSAL01_12597 (A0A135T4Y7)
  N(4)-(alpha-D-Man-(1->2)-alpha-D-Man-(1->2)-alpha-D-Man-(1->3)-[alpha-D-Man-(1->2)-alpha-D-Man-(1->3)-[alpha-D-Man-(1->2)-alpha-D-Man-(1->6)]-alpha-D-Man-(1->6)]-beta-D-Man-(1->4)-beta-D-GlcNAc-(1->4)-beta-D-GlcNAc)-L-asparaginyl-[protein] (N-glucan mannose isomer 9A1,2,3B1,2,3) + 4 H2O = N(4)-(alpha-D-Man-(1->3)-[alpha-D-Man-(1->3)-[alpha-D-Man-(1->6)]-alpha-D-Man-(1->6)]-beta-D-Man-(1->4)-beta-D-GlcNAc-(1->4)-beta-D-GlcNAc)-L-asparaginyl-[protein] (N-glucan mannose isomer 5A1,2) + 4 beta-D-mannose [RHEA:56008]
  N(4)-(alpha-D-Man-(1->2)-alpha-D-Man-(1->2)-alpha-D-Man-(1->3)-[alpha-D-Man-(1->3)-[alpha-D-Man-(1->2)-alpha-D-Man-(1->6)]-alpha-D-Man-(1->6)]-beta-D-Man-(1->4)-beta-D-GlcNAc-(1->4)-beta-D-GlcNAc)-L-asparaginyl-[protein] (N-glucan mannose isomer 8A1,2,3B1,3) + 3 H2O = N(4)-(alpha-D-Man-(1->3)-[alpha-D-Man-(1->3)-[alpha-D-Man-(1->6)]-alpha-D-Man-(1->6)]-beta-D-Man-(1->4)-beta-D-GlcNAc-(1->4)-beta-D-GlcNAc)-L-asparaginyl-[protein] (N-glucan mannose isomer 5A1,2) + 3 beta-D-mannose [RHEA:56028]
Member: mannosyl-oligosaccharide 1,2-alpha-mannosidase (EC 3.2.1.113). Genes: CSAL01_11557 (A0A135T2C8), CSAL01_03452 (A0A135UL62)
  N(4)-(alpha-D-Man-(1->2)-alpha-D-Man-(1->2)-alpha-D-Man-(1->3)-[alpha-D-Man-(1->3)-[alpha-D-Man-(1->2)-alpha-D-Man-(1->6)]-alpha-D-Man-(1->6)]-beta-D-Man-(1->4)-beta-D-GlcNAc-(1->4)-beta-D-GlcNAc)-L-asparaginyl-[protein] (N-glucan mannose isomer 8A1,2,3B1,3) + 3 H2O = N(4)-(alpha-D-Man-(1->3)-[alpha-D-Man-(1->3)-[alpha-D-Man-(1->6)]-alpha-D-Man-(1->6)]-beta-D-Man-(1->4)-beta-D-GlcNAc-(1->4)-beta-D-GlcNAc)-L-asparaginyl-[protein] (N-glucan mannose isomer 5A1,2) + 3 beta-D-mannose [RHEA:56028]
  N(4)-(alpha-D-Man-(1->2)-alpha-D-Man-(1->2)-alpha-D-Man-(1->3)-[alpha-D-Man-(1->2)-alpha-D-Man-(1->3)-[alpha-D-Man-(1->2)-alpha-D-Man-(1->6)]-alpha-D-Man-(1->6)]-beta-D-Man-(1->4)-beta-D-GlcNAc-(1->4)-beta-D-GlcNAc)-L-asparaginyl-[protein] (N-glucan mannose isomer 9A1,2,3B1,2,3) + 4 H2O = N(4)-(alpha-D-Man-(1->3)-[alpha-D-Man-(1->3)-[alpha-D-Man-(1->6)]-alpha-D-Man-(1->6)]-beta-D-Man-(1->4)-beta-D-GlcNAc-(1->4)-beta-D-GlcNAc)-L-asparaginyl-[protein] (N-glucan mannose isomer 5A1,2) + 4 beta-D-mannose [RHEA:56008]
Member: polyprenal reductase (EC 1.3.1.94). Genes: CSAL01_11104 (A0A135U2S1)
  a di-trans,poly-cis-dolichal + NADP(+) = a di-trans,poly-cis-polyprenal + NADPH + H(+) [RHEA:80727]
Other members. Genes: CSAL01_00332 (A0A135RSU7), CSAL01_12432 (A0A135SB57), CSAL01_08509 (A0A135TLF7), CSAL01_13346 (A0A135TXZ6), CSAL01_12319 (A0A135UDM3), CSAL01_09608 (A0A135UJ28), CSAL01_10080 (A0A135UJD3), CSAL01_08835 (A0A135UMT9), CSAL01_03952 (A0A135UXB4), CSAL01_06754 (A0A135V075), CSAL01_04406 (A0A135V1P0), CSAL01_05275 (A0A135V1Y8), CSAL01_01846 (A0A135V2E5), CSAL01_01389 (A0A135V385), CSAL01_02983 (A0A135V404), CSAL01_10972 (A0A135V7D0), CSAL01_05137 (A0A135V7M4)
